RNA processing > RNA surveillance > non-canonical RNA decapping and decay > exoribonuclease (RAT1/XRN2)
Triticum turgidum, MapMan bin assignment (PLAZA 5.0)

Identifier: 16.4.3.2
Parent bin: RNA processing > RNA surveillance > non-canonical RNA decapping and decay

Genes assigned to this bin (2):
- TRITD3Bv1G214410
- TRITD3Av1G228040
